Organism: Brachypodium distachyon

Inferred computationally, by protein orthology, from the curated rice pathway; names of forms and residue numbers follow that pathway's proteins.

Steps, following the curated links (steps without a link are placed after those that make their inputs):

Reaction 1: Conversion of uracil to dihydrouracil
Equation: NADPH + Ura -> 5,6-Dihydrouracil + NADP+
Takes place in: plastid stroma
Catalyst: LOC100844077, dihydropyrimidine dehydrogenase (NADP+) activity (EC 1.3.1.2)
Where:
  Ura = uracil

Reaction 2: Conversion of dihydrouracil to ureidopropionate
Equation: H2O + 5,6-Dihydrouracil -> UPROP
Takes place in: cytosol
Catalyst: LOC100846794, dihydropyrimidinase activity (EC 3.5.2.2)
Where:
  UPROP = N-carbamoyl-beta-alaninate
Leads to: step 3

Reaction 3: Formation of Beta-alanine from ureidopropionate
Equation: H2O + UPROP -> NH3 + CO2 + b-Ala
Takes place in: cytosol
Catalyst: LOC100822932, beta-ureidopropionase activity (EC 3.5.1.6)
Where:
  b-Ala = beta-alanine zwitterion

Genes (3): LOC100822932, LOC100844077, LOC100846794

Pathway: Beta-alanine biosynthesis III
Plant Reactome R-BDI-1119297; GO: beta-alanine biosynthetic process (GO:0019483)

Parent pathway: Amino acid biosynthesis